Pyruvate metabolism - Aliarcobacter skirrowii
KEGG pathway ask00620
Organism: Aliarcobacter skirrowii (Prokaryotes > Bacteria > Campylobacterota > Aliarcobacter)
Projected from a reference pathway through KEGG orthologs, so not all of it need apply to this organism.
Class: Metabolism > Carbohydrate metabolism

Pyruvate oxidation, pyruvate => acetyl-CoA (module M00307, complete in this genome):
Step 1: Pyruvate + Thiamin diphosphate => 2-(alpha-Hydroxyethyl)thiamine diphosphate. Pyruvate + Thiamin diphosphate <=> 2-(alpha-Hydroxyethyl)thiamine diphosphate + CO2 (R00014, EC 1.2.4.1). Catalysed by pyruvate dehydrogenase E1 component: aceE (EI285_03450).
Step 2: 2-(alpha-Hydroxyethyl)thiamine diphosphate + Enzyme N6-(lipoyl)lysine <=> [Dihydrolipoyllysine-residue acetyltransferase] S-acetyldihydrolipoyllysine + Thiamin diphosphate (R03270, EC 1.2.4.1). Catalysed by pyruvate dehydrogenase E1 component: aceE.
Step 3: [Dihydrolipoyllysine-residue acetyltransferase] S-acetyldihydrolipoyllysine <=> Acetyl-CoA + Enzyme N6-(dihydrolipoyl)lysine. Acetyl-CoA + Enzyme N6-(dihydrolipoyl)lysine <=> CoA + [Dihydrolipoyllysine-residue acetyltransferase] S-acetyldihydrolipoyllysine (R02569, EC 2.3.1.12). Catalysed by pyruvate dehydrogenase E2 component (dihydrolipoyllysine-residue acetyltransferase): EI285_03445.
Alternative to steps 1-3: Pyruvate => Acetyl-CoA. Pyruvate + CoA + NAD+ <=> Acetyl-CoA + CO2 + NADH + H+ (R00209, EC 1.2.1.104). Catalysed by pyruvate dehydrogenase E1 component: aceE; dihydrolipoyl dehydrogenase: lpdA (EI285_03440); pyruvate dehydrogenase E2 component (dihydrolipoyllysine-residue acetyltransferase): EI285_03445. Alternatively: 2 Reduced ferredoxin + Acetyl-CoA + CO2 + 2 H+ <=> 2 Oxidized ferredoxin + Pyruvate + CoA (R01196, EC 1.2.7.11). Catalysed by 2-oxoglutarate/2-oxoacid ferredoxin oxidoreductase subunit alpha: EI285_05790; 2-oxoglutarate/2-oxoacid ferredoxin oxidoreductase subunit beta: EI285_05795.
Step 4: Enzyme N6-(dihydrolipoyl)lysine <=> Enzyme N6-(lipoyl)lysine. Enzyme N6-(dihydrolipoyl)lysine + NAD+ <=> Enzyme N6-(lipoyl)lysine + NADH + H+ (R07618, EC 1.8.1.4). Catalysed by dihydrolipoyl dehydrogenase: lpdA.

Phosphate acetyltransferase-acetate kinase pathway, acetyl-CoA => acetate (module M00579, complete in this genome):
Step 1: Acetyl-CoA <=> Acetyl phosphate. Acetyl-CoA + Orthophosphate <=> CoA + Acetyl phosphate (R00230, EC 2.3.1.8). Catalysed by phosphate acetyltransferase: pta (EI285_07870).
Step 2: Acetyl phosphate <=> Acetate. ATP + Acetate <=> ADP + Acetyl phosphate (R00315, EC 2.7.2.1). Catalysed by acetate kinase: EI285_07865.

Further reactions:
(S)-Malate <=> Pyruvate + CO2. (S)-Malate + NADP+ <=> Pyruvate + CO2 + NADPH + H+ (R00216, EC 1.1.1.40). Catalysed by malate dehydrogenase (oxaloacetate-decarboxylating)(NADP+): EI285_05990.
Oxaloacetate <=> (S)-Malate. (S)-Malate + NAD+ <=> Oxaloacetate + NADH + H+ (R00342, EC 1.1.1.37). Catalysed by malate dehydrogenase: EI285_01700.
Phosphoenolpyruvate => Pyruvate. ATP + Pyruvate <=> ADP + Phosphoenolpyruvate (R00200, EC 2.7.1.40). Catalysed by pyruvate kinase: pyk (EI285_08520).
Acetate <=> Acetyl adenylate. ATP + Acetate <=> Diphosphate + Acetyl adenylate (R00316, EC 6.2.1.1). Catalysed by acetyl-CoA synthetase: EI285_07620.
Acetyl adenylate <=> Acetyl-CoA. Acetyl adenylate + CoA <=> AMP + Acetyl-CoA (R00236, EC 6.2.1.1). Catalysed by acetyl-CoA synthetase: EI285_07620.
Pyruvate => Oxaloacetate. ATP + Pyruvate + HCO3- <=> ADP + Orthophosphate + Oxaloacetate (R00344, EC 6.4.1.1). Catalysed by pyruvate carboxylase subunit A: EI285_06460; pyruvate carboxylase subunit B: EI285_04845.
Acetyl-CoA => Malonyl-CoA. ATP + Acetyl-CoA + HCO3- <=> ADP + Orthophosphate + Malonyl-CoA (R00742, EC 6.4.1.2). Catalysed by acetyl-CoA carboxylase, biotin carboxylase subunit: EI285_00155; acetyl-CoA carboxylase carboxyl transferase subunit alpha: accA (EI285_01365); acetyl-CoA carboxylase carboxyl transferase subunit beta: EI285_02025; acetyl-CoA carboxylase biotin carboxyl carrier protein: accB (EI285_00150).
Acetyl-CoA => alpha-Isopropylmalate. alpha-Isopropylmalate + CoA <=> Acetyl-CoA + 3-Methyl-2-oxobutanoic acid + H2O (R01213, EC 2.3.3.13). Catalysed by 2-isopropylmalate synthase: EI285_02060, EI285_02595.
Oxaloacetate <=> Phosphoenolpyruvate. ATP + Oxaloacetate <=> ADP + Phosphoenolpyruvate + CO2 (R00341, EC 4.1.1.49). Catalysed by phosphoenolpyruvate carboxykinase (ATP): pckA (EI285_04840).
Phosphoenolpyruvate => Pyruvate. Nucleoside triphosphate + Pyruvate <=> NDP + Phosphoenolpyruvate (R02320, EC 2.7.1.40). Catalysed by pyruvate kinase: pyk.
(S)-Malate <=> Fumarate. (S)-Malate <=> Fumarate + H2O (R01082, EC 4.2.1.2). Catalysed by fumarate hydratase, class I: EI285_07635.
Fumarate => Succinate. Quinone + Succinate <=> Hydroquinone + Fumarate (R02164, EC 1.3.5.1). Catalysed by succinate dehydrogenase flavoprotein subunit: EI285_08335; succinate dehydrogenase iron-sulfur subunit: EI285_08330; succinate dehydrogenase subunit C: EI285_08340.
(S)-Malate <=> Oxaloacetate. (S)-Malate + FAD <=> Oxaloacetate + FADH2 (R01257, EC 1.1.5.4). Catalysed by malate dehydrogenase (quinone): EI285_07775.
Acetaldehyde <=> Acetate. Acetaldehyde + NADP+ + H2O <=> Acetate + NADPH + H+ (R00711, EC 1.2.1.-). Catalysed by aldehyde dehydrogenase: EI285_01705.
(R)-S-Lactoylglutathione => (R)-Lactate. (R)-S-Lactoylglutathione + H2O <=> Glutathione + (R)-Lactate (R01736, EC 3.1.2.6). Catalysed by hydroxyacylglutathione hydrolase: EI285_05535, EI285_09155.

Modules complete in this genome:
Phosphate acetyltransferase-acetate kinase pathway, acetyl-CoA => acetate (M00579)
Pyruvate oxidation, pyruvate => acetyl-CoA (M00307)
